Phenylalanine metabolism in Edwardsiella tarda FL6 60
Subsystem of AGORA2 Edwardsiella tarda FL6 60, a genome-scale metabolic model of Edwardsiella tarda FL6 60, version 2.01. It holds 11 reactions and 16 genes.

1. 3-deoxy-D-arabino-heptulosonate 7-phosphate synthetase, EC 4.1.2.15
   D-Erythrose 4-phosphate + H2O + Phosphoenolpyruvate -> 2-Dehydro-3-deoxy-D-arabino-heptonate 7-phosphate + phosphate  (cytosol)
   Genes: 6666666.59001.peg.2411 or 6666666.59001.peg.1679 or 6666666.59001.peg.2686

2. 3-dehydroquinate synthase, EC 4.2.3.4
   2-Dehydro-3-deoxy-D-arabino-heptonate 7-phosphate -> 3-Dehydroquinate + phosphate  (cytosol)
   Genes: 6666666.59001.peg.3094

3. 3-dehydroquinate dehydratase, irreversible, EC 4.2.1.10
   3-Dehydroquinate -> 3-Dehydroshikimate + H2O  (cytosol)
   Genes: 6666666.59001.peg.2976

4. shikimate dehydrogenase, EC 1.1.1.25
   3-Dehydroshikimate + H+ + NADPH <-> NADP+ + Shikimate  (cytosol)
   Genes: 6666666.59001.peg.2782 or 6666666.59001.peg.3026

5. shikimate kinase, EC 2.7.1.71
   ATP + Shikimate -> ADP + H+ + Shikimate 5-phosphate  (cytosol)
   Genes: 718251.5.3079_1.peg

6. 3-phosphoshikimate 1-carboxyvinyltransferase, EC 2.5.1.19
   Phosphoenolpyruvate + Shikimate 5-phosphate <-> 5-O-(1-Carboxyvinyl)-3-phosphoshikimate + phosphate  (cytosol)
   Genes: 718251.5.2042_6.peg

7. chorismate synthase, EC 4.2.3.5
   5-O-(1-Carboxyvinyl)-3-phosphoshikimate -> chorismate + phosphate  (cytosol)
   Genes: 718251.5.2296.peg

8. chorismate mutase, EC 5.4.99.5
   chorismate -> Prephenate  (cytosol)
   Genes: 718251.5.2673_10_13.peg or 718251.5.2674_10_23.peg

9. L-arogenate:2-oxoglutarate aminotransferase, EC 2.6.1.57
   L-Arogenate + Oxaloacetate <-> L-aspartate + Prephenate  (cytosol)
   Genes: 718251.5.1184_21.peg or 718251.5.2135_20.peg or 718251.5.2999_16.peg or 718251.5.931_21.peg

10. prephenate dehydratase, EC 4.2.1.51
   H+ + Prephenate -> CO2 + H2O + keto-phenylpyruvate  (cytosol)
   Genes: 718251.5.2673_10_13.peg

11. Phenylalanine Transaminase, EC 2.6.1.1, 2.6.1.42, 2.6.1.5, 2.6.1.57, 2.6.1.58, 2.6.1.9
   2-Oxoglutarate + L-phenylalanine <-> L-glutamate + keto-phenylpyruvate  (cytosol)
   Genes: 718251.5.1184_21.peg or 718251.5.2135_20.peg or 718251.5.2999_16.peg or 718251.5.931_21.peg

Genes: 718251.5.2673_10_13.peg, 718251.5.2674_10_23.peg, 718251.5.2296.peg, 6666666.59001.peg.2411, 6666666.59001.peg.1679, 6666666.59001.peg.2686, 6666666.59001.peg.3094, 6666666.59001.peg.2976, 718251.5.1184_21.peg, 718251.5.2135_20.peg, 718251.5.2999_16.peg, 718251.5.931_21.peg, 718251.5.2042_6.peg, 6666666.59001.peg.2782, 6666666.59001.peg.3026, 718251.5.3079_1.peg